Organism: Thalictrum thalictroides. Proteins placed by automatic annotation (unreviewed entries).

Sub-pathway: acetoacetate from (S)-3-hydroxy-3-methylglutaryl-CoA
Step 1 of 1: hydroxymethylglutaryl-CoA lyase (EC 4.1.3.4). Genes: FRX31_029149 (A0A7J6V817)
  (3S)-3-hydroxy-3-methylglutaryl-CoA = acetoacetate + acetyl-CoA [RHEA:24404]

Pathway: (S)-3-hydroxy-3-methylglutaryl-CoA degradation (metabolic intermediate metabolism) in Thalictrum thalictroides.
